Organism: Rattus norvegicus (translated from human by orthology)

Regulation collected from pathway and interaction resources:
- A0A0G2JSI8 regulates transcription of [this gene product] [HTRIdb; PMID 20610535]
- Binding partners, no direction known: Insig2 [HuRI, IntAct; PMID 32296183]; Tmem107 [HINT, HuRI; PMID 26595381]

Target: Tmem237
Identifier: D3ZAP8